# Insulin signaling pathway - Rattus norvegicus (rat)
KEGG pathway rno04910
Organism: Rattus norvegicus (rat) (Eukaryotes > Animals > Mammals > Rodents)
Genes are placed on KEGG's reference pathway by orthology. The organism may not use every step.
Class: Organismal Systems > Endocrine system

Insulin binding to its receptor results in the tyrosine phosphorylation of insulin receptor substrates (IRS) by the insulin receptor tyrosine kinase (INSR). This allows association of IRSs with the regulatory subunit of phosphoinositide 3-kinase (PI3K). PI3K activates 3-phosphoinositide-dependent protein kinase 1 (PDK1), which activates Akt, a serine kinase. Akt in turn deactivates glycogen synthase kinase 3 (GSK-3), leading to activation of glycogen synthase (GYS) and thus glycogen synthesis. Activation of Akt also results in the translocation of GLUT4 vesicles from their intracellular pool to the plasma membrane, where they allow uptake of glucose into the cell. Akt also leads to mTOR-mediated activation of protein synthesis by eIF4 and p70S6K. The translocation of GLUT4 protein is also elicited through the CAP/Cbl/TC10 pathway, once Cbl is phosphorylated by INSR. Other signal transduction proteins interact with IRS including GRB2. GRB2 is part of the cascade including SOS, RAS, RAF and MEK that leads to activation of mitogen-activated protein kinase (MAPK) and mitogenic responses in the form of gene transcription. SHC is another substrate of INSR. When tyrosine phosphorylated, SHC associates with GRB2 and can thus activate the RAS/MAPK pathway independently of IRS-1.

## Interactions and regulation (reference wiring, genes placed by orthology)
Sorbs1 binds Flot2/Flot1.
Rapgef1 binds Cblc/Cblb/Cbl.
Rapgef1 activates Rhoq.
Crk/Crkl activates Rhoq.
Exoc7 binds Rhoq.
Exoc7 acts indirectly on Slc2a4.
Slc2a4 is linked to D-Glucose (relation type not given).
Trip10 binds Rhoq.
Trip10 acts indirectly on Slc2a4.
Socs1 group (Socs1, Socs2, Socs3, Socs4) inhibits Insr by dephosphorylation.
Insr activates Sh2b2, Cblc/Cblb/Cbl, Shc1 group (Shc1, Shc2, Shc3, Shc4) and Irs1 group (Irs1, Irs2, Irs3, Irs4) by phosphorylation.
Sh2b2 activates and inhibits Cblc/Cblb/Cbl.
Irs1 group activates Grb2 and Pik3cb group (Pik3cb, Pik3ca, Pik3cd, Pik3cg, Pik3r1, Pik3r3, Pik3r2, Pik3r5).
Pik3cb group activates Prkcz/Prkci, Pdpk1 and the complex of Rptor + Mtor via Phosphatidylinositol-3,4,5-trisphosphate.
Prkcz/Prkci indirectly activates Slc2a4.
Prkcz/Prkci acts indirectly on Srebf1.
Srebf1 indirectly activates Acaca/Acacb, Fasn, Pklr and Hk1 group (Hk1, Hk2, Hk3, Gck).
Pdpk1 activates Akt1/Akt2/Akt3 and Rps6kb1/Rps6kb2 by phosphorylation.
Pdpk1 activates Prkcz/Prkci by phosphorylation.
Akt1/Akt2/Akt3 activates Pde3b and the complex of Rptor + Mtor by phosphorylation.
Akt1/Akt2/Akt3 inhibits Foxo1, Gsk3b, Bad and Tsc2 by phosphorylation.
Akt1/Akt2/Akt3 acts indirectly on Ppp1ca group (Ppp1ca, Ppp1cc, Ppp1cb, Ppp1r3b, Ppp1r3c, Ppp1r3a, Ppp1r3d, Ppp1r3e, Ppp1r3f) and Slc2a4.
Gsk3b inhibits Gys2/Gys1 by phosphorylation.
Gys2/Gys1 activates Starch.
Foxo1 dissociates from Ppargc1a.
Foxo1 induces expression of G6pc1/G6pc2/G6pc3, Fbp1/Fbp2 and Pck1/Pck2.
Ppp1ca group inhibits Phkg2 group (Phkg2, Phkg1, Calm2, Calm1, Calm3, Calml5, Calml3, Phka1, Phkb, Phka2) by dephosphorylation.
Ppp1ca group activates Gys2/Gys1 by dephosphorylation.
Phkg2 group activates Pygl/Pygb/Pygm by phosphorylation.
Pygl/Pygb/Pygm inhibits Starch.
Pde3b inhibits 3',5'-Cyclic AMP.
3',5'-Cyclic AMP activates Prkaca group (Prkaca, Prkacb, Prkar1a, Prkar2a, Prkar2b).
Prkaca group activates Lipe by phosphorylation.
The complex of Rptor + Mtor activates Rps6kb1/Rps6kb2 by phosphorylation.
The complex of Rptor + Mtor inhibits Eif4ebp1 by phosphorylation.
Eif4ebp1 inhibits Eif4e/Eif4e2/Eif4e1b.
Rps6kb1/Rps6kb2 activates Rps6.
Grb2 activates Sos2/Sos1.
Sos2/Sos1 activates Hras/Kras/Nras.
Hras/Kras/Nras activates Braf/Raf1/Araf.
Braf/Raf1/Araf activates Map2k1/Map2k2 by phosphorylation.
Map2k1/Map2k2 activates Mapk1/Mapk3 by phosphorylation.
Mapk1/Mapk3 activates Mknk2/Mknk1 and Elk1 by phosphorylation.
Mknk2/Mknk1 activates Eif4e/Eif4e2/Eif4e1b by phosphorylation.
Shc1 group activates Grb2.
Ptpn1 inhibits Insr and Irs1 group by dephosphorylation.
Inppl1 inhibits Phosphatidylinositol-3,4,5-trisphosphate.
Prkaa1 group (Prkaa1, Prkaa2, Prkab1, Prkab2, Prkag1, Prkag2, Prkag3) inhibits Acaca/Acacb by phosphorylation.
Ins2/Ins1 activates Insr.
Mapk10/Mapk9/Mapk8 inhibits Irs1 group by phosphorylation.
Ikbkb inhibits Irs1 group by phosphorylation.
Ptprf inhibits Insr and Irs1 group by dephosphorylation.
Ptprf acts indirectly on Shc1 group.
The complex of Tsc2 + Tsc1 inhibits Rheb.
Rheb activates the complex of Rptor + Mtor.

## Genes
Ins2 (24506): insulin-2 preproprotein [K04526]
Ins1 (24505): insulin-1 preproprotein [K04526]
Insr (24954): insulin receptor preproprotein [K04527; EC 2.7.10.1]
Irs1 (25467): insulin receptor substrate 1 [K16172]
Irs2 (29376): insulin receptor substrate 2 [K07187]
Irs3 (84021): insulin receptor substrate 3 [K17445]
Irs4 (315350): LOW QUALITY PROTEIN: insulin receptor substrate 4 [K17446]
Pik3r1 (25513): phosphatidylinositol 3-kinase regulatory subunit alpha [K02649]
Pik3r3 (60664): phosphatidylinositol 3-kinase regulatory subunit gamma [K02649]
Pik3r2 (29741): phosphatidylinositol 3-kinase regulatory subunit beta [K02649]
Pik3r5 (497931): phosphoinositide 3-kinase regulatory subunit 5 [K02649]
Pik3cb (85243): phosphatidylinositol 4,5-bisphosphate 3-kinase catalytic subunit beta isoform [K00922; EC 2.7.1.153]
Pik3ca (170911): phosphatidylinositol 4,5-bisphosphate 3-kinase catalytic subunit alpha isoform [K00922; EC 2.7.1.153]
Pik3cd (366508): phosphatidylinositol 4,5-bisphosphate 3-kinase catalytic subunit delta isoform [K00922; EC 2.7.1.153]
Pik3cg (298947): phosphatidylinositol-4,5-bisphosphate 3-kinase catalytic subunit gamma isoform [K00922; EC 2.7.1.153]
Pdpk1 (81745): 3-phosphoinositide-dependent protein kinase 1 [K06276; EC 2.7.11.1]
Akt1 (24185): RAC-alpha serine/threonine-protein kinase [K04456; EC 2.7.11.1]
Akt2 (25233): RAC-beta serine/threonine-protein kinase [K04456; EC 2.7.11.1]
Akt3 (29414): RAC-gamma serine/threonine-protein kinase [K04456; EC 2.7.11.1]
Gsk3b (84027): glycogen synthase kinase-3 beta [K03083; EC 2.7.11.26]
Gys2 (25623): glycogen [starch] synthase, liver [K00693; EC 2.4.1.11]
Gys1 (690987): glycogen [starch] synthase, muscle [K00693; EC 2.4.1.11]
Ppp1ca (24668): serine/threonine-protein phosphatase PP1-alpha catalytic subunit [K06269; EC 3.1.3.16]
Ppp1cc (24669): serine/threonine-protein phosphatase PP1-gamma catalytic subunit isoform 1 [K06269; EC 3.1.3.16]
Ppp1cb (25594): serine/threonine-protein phosphatase PP1-beta catalytic subunit [K06269; EC 3.1.3.16]
Ppp1r3b (192280): protein phosphatase 1, regulatory subunit 3B [K07189]
Ppp1r3c (309513): protein phosphatase 1, regulatory subunit 3C [K07189]
Ppp1r3a (500036): protein phosphatase 1, regulatory subunit 3A [K07189]
Ppp1r3d (689995): protein phosphatase 1, regulatory subunit 3D [K07189]
Ppp1r3e (691447): protein phosphatase 1, regulatory subunit 3E [K07189]
Ppp1r3f (363453): protein phosphatase 1, regulatory subunit 3F [K17453]
Phkg2 (140671): phosphorylase b kinase gamma catalytic chain, liver/testis isoform [K00871; EC 2.7.11.19]
Phkg1 (29353): phosphorylase b kinase gamma catalytic chain, skeletal muscle/heart isoform [K00871; EC 2.7.11.19]
Phka1 (64561): phosphorylase b kinase regulatory subunit alpha, skeletal muscle isoform [K07190]
Phkb (361377): phosphorylase b kinase regulatory subunit beta [K07190]
Phka2 (678739): phosphorylase b kinase regulatory subunit alpha, liver isoform [K07190]
Calm2 (50663): calmodulin-2 [K02183]
Calm1 (24242): calmodulin-1 [K02183]
Calm3 (24244): calmodulin-3 [K02183]
Calml5 (364774): calmodulin-like protein 5 [K02183]
Calml3 (307100): calmodulin-like protein 3 [K02183]
Pygl (64035): glycogen phosphorylase, liver form [K00688; EC 2.4.1.1]
Pygb (25739): glycogen phosphorylase, brain form [K00688; EC 2.4.1.1]
Pygm (24701): glycogen phosphorylase, muscle form [K00688; EC 2.4.1.1]
Pde3b (29516): cGMP-inhibited 3',5'-cyclic phosphodiesterase B [K13296; EC 3.1.4.17]
Prkaca (25636): cAMP-dependent protein kinase catalytic subunit alpha [K04345; EC 2.7.11.11]
Prkacb (293508): cAMP-dependent protein kinase catalytic subunit beta [K04345; EC 2.7.11.11]
Prkar1a (25725): protein kinase cAMP-dependent type 1 regulatory subunit alpha [K04739]
Prkar2a (29699): protein kinase cAMP-dependent type 2 regulatory subunit alpha [K04739]
Prkar2b (24679): protein kinase cAMP-dependent type 2 regulatory subunit beta [K04739]
Lipe (25330): hormone-sensitive lipase [K07188; EC 3.1.1.79]
Prkcz (25522): protein kinase C zeta type [K18952; EC 2.7.11.13]
Prkci (84006): protein kinase C iota type [K06069; EC 2.7.11.13]
Slc2a4 (25139): solute carrier family 2, facilitated glucose transporter member 4 [K07191]
Flot2 (83764): flotillin 2 [K07192]
Flot1 (64665): flotillin 1 [K07192]
Sh2b2 (114203): SH2B adapter protein 2 [K07193]
Sorbs1 (686098): sorbin and SH3 domain-containing protein 1 [K06086]
Cblc (292699): E3 ubiquitin-protein ligase CBL-C [K04707; EC 2.3.2.27]
Cblb (171136): E3 ubiquitin-protein ligase CBL-B [K04707, K22517; EC 2.3.2.27, 2.3.2.27]
Cbl (500985): E3 ubiquitin-protein ligase CBL isoform X2 [K04707; EC 2.3.2.27]
Crk (54245): adapter molecule crk [K04438]
Crkl (287942): crk-like protein [K04438]
Rapgef1 (63881): rap guanine nucleotide exchange factor 1 isoform X19 [K06277]
Rhoq (85428): ras homolog family member Q [K07194]
Exoc7 (64632): exocyst complex component 7 [K07195]
Trip10 (116717): thyroid hormone receptor interactor 10 [K07196]
Srebf1 (78968): sterol regulatory element-binding protein 1 isoform 1 precursor [K07197]
Acaca (60581): acetyl-CoA carboxylase 1 [K11262; EC 6.4.1.2, 6.3.4.14, 2.1.3.15]
Acacb (116719): acetyl-CoA carboxylase 2 precursor [K01946; EC 6.4.1.2, 6.3.4.14, 2.1.3.15]
Fasn (50671): fatty acid synthase [K00665; EC 2.3.1.85]
Pklr (24651): pyruvate kinase PKLR [K12406; EC 2.7.1.40]
Hk1 (25058): hexokinase-1 [K00844; EC 2.7.1.1]
Hk2 (25059): hexokinase-2 [K00844; EC 2.7.1.1]
Hk3 (25060): hexokinase-3 [K00844; EC 2.7.1.1]
Gck (24385): hexokinase-4 isoform 2 [K12407; EC 2.7.1.2]
Prkaa1 (65248): 5'-AMP-activated protein kinase catalytic subunit alpha-1 [K07198; EC 2.7.11.31]
Prkaa2 (78975): 5'-AMP-activated protein kinase catalytic subunit alpha-2 [K07198; EC 2.7.11.31]
Prkab1 (83803): 5'-AMP-activated protein kinase subunit beta-1 [K07199]
Prkab2 (64562): 5'-AMP-activated protein kinase subunit beta-2 [K07199]
Prkag1 (25520): 5'-AMP-activated protein kinase subunit gamma-1 [K07200]
Prkag2 (373545): 5'-AMP-activated protein kinase subunit gamma-2 [K07200]
Prkag3 (301518): 5'-AMP-activated protein kinase subunit gamma-3 [K07200]
Foxo1 (84482): forkhead box protein O1 [K07201]
Ppargc1a (83516): peroxisome proliferator-activated receptor gamma coactivator 1-alpha [K07202]
G6pc1 (25634): glucose-6-phosphatase [K01084; EC 3.1.3.9]
G6pc2 (681817): LOW QUALITY PROTEIN: glucose-6-phosphatase 2 [K01084; EC 3.1.3.9]
G6pc3 (303565): glucose-6-phosphatase 3 [K01084; EC 3.1.3.9]
Fbp1 (24362): fructose-1,6-bisphosphatase 1 [K03841; EC 3.1.3.11]
Fbp2 (114508): fructose-1,6-bisphosphatase isozyme 2 [K03841; EC 3.1.3.11]
Pck1 (362282): phosphoenolpyruvate carboxykinase, cytosolic [GTP] [K01596; EC 4.1.1.32]
Pck2 (361042): phosphoenolpyruvate carboxykinase [GTP], mitochondrial [K01596; EC 4.1.1.32]
Mtor (56718): serine/threonine-protein kinase mTOR [K07203; EC 2.7.11.1]
Rptor (287871): regulatory-associated protein of mTOR [K07204]
Rps6kb1 (83840): ribosomal protein S6 kinase beta-1 [K04688; EC 2.7.11.1]
Rps6kb2 (361696): ribosomal protein S6 kinase beta-2 [K04688; EC 2.7.11.1]
Rps6 (29304): 40S ribosomal protein S6 [K02991]
Eif4ebp1 (116636): eukaryotic translation initiation factor 4E-binding protein 1 [K07205]
Eif4e (117045): eukaryotic translation initiation factor 4E [K03259]
Eif4e2 (363275): eukaryotic translation initiation factor 4E type 2 [K03259]
Eif4e1b (686104): eukaryotic translation initiation factor 4E type 1B [K03259]
Tsc1 (60445): hamartin [K07206]
Tsc2 (24855): tuberin [K07207]
Rheb (26954): GTP-binding protein Rheb [K07208]
Bad (64639): bcl2-associated agonist of cell death [K02158]
Shc1 (85385): SHC-transforming protein 1 isoform b [K06279]
Shc2 (314612): SHC-transforming protein 2 [K17447]
Shc3 (114858): SHC-transforming protein 3 [K17448]
Shc4 (679845): SHC-transforming protein 4 [K17449]
Grb2 (81504): growth factor receptor-bound protein 2 [K04364]
Sos2 (85384): son of sevenless homolog 2 [K03099]
Sos1 (313845): son of sevenless homolog 1 [K03099]
Hras (293621): GTPase HRas [K02833]
Kras (24525): GTPase KRas [K07827]
Nras (24605): GTPase NRas [K07828]
Araf (64363): serine/threonine-protein kinase A-Raf isoform 1 [K08845; EC 2.7.11.1]
Braf (114486): serine/threonine-protein kinase B-raf isoform X6 [K04365; EC 2.7.11.1]
Raf1 (24703): RAF proto-oncogene serine/threonine-protein kinase [K04366; EC 2.7.11.1]
Map2k1 (170851): dual specificity mitogen-activated protein kinase kinase 1 [K04368; EC 2.7.12.2]
Map2k2 (58960): dual specificity mitogen-activated protein kinase kinase 2 [K04369; EC 2.7.12.2]
Mapk1 (116590): mitogen-activated protein kinase 1 [K04371; EC 2.7.11.24]
Mapk3 (50689): mitogen-activated protein kinase 3 [K04371; EC 2.7.11.24]
Mknk2 (299618): MAP kinase-interacting serine/threonine-protein kinase 2 [K04372; EC 2.7.11.1]
Mknk1 (500526): MAP kinase-interacting serine/threonine-protein kinase 1 [K04372; EC 2.7.11.1]
Elk1 (314436): ETS domain-containing protein Elk-1 [K04375]
Socs1 (252971): suppressor of cytokine signaling 1 [K04694]
Socs2 (84607): suppressor of cytokine signaling 2 [K04695]
Socs3 (89829): suppressor of cytokine signaling 3 [K04696]
Socs4 (305828): suppressor of cytokine signaling 4 [K04697]
Ptpn1 (24697): tyrosine-protein phosphatase non-receptor type 1 [K05696; EC 3.1.3.48]
Ptprf (360406): receptor-type tyrosine-protein phosphatase F precursor [K05695; EC 3.1.3.48]
Mapk10 (25272): mitogen-activated protein kinase 10 isoform 2 [K04440; EC 2.7.11.24]
Mapk9 (50658): mitogen-activated protein kinase 9 isoform 2 [K04440; EC 2.7.11.24]
Mapk8 (116554): mitogen-activated protein kinase 8 [K04440; EC 2.7.11.24]
Ikbkb (84351): inhibitor of nuclear factor kappa-B kinase subunit beta [K07209; EC 2.7.11.10]
Inppl1 (65038): phosphatidylinositol 3,4,5-trisphosphate 5-phosphatase 2 isoform 1 [K15909; EC 3.1.3.86]

## Compounds on the reference map, across all species
D-Glucose; Starch; 3',5'-Cyclic AMP; Phosphatidylinositol-3,4,5-trisphosphate

## References
Ogawa W and Kasuga M. [Mechanism of insulin action and diabetes mellitus] Seikagaku 75:1332-44 (2003)
Bevan P. Insulin signalling. J Cell Sci 114:1429-30 (2001)
Kanzaki M and Pessin JE. Insulin signaling: GLUT4 vesicles exit via the exocyst. Curr Biol 13:R574-6 (2003)
Moodie SA et al. Identification of the APS protein as a novel insulin receptor substrate. J Biol Chem 274:11186-93 (1999)
Gual P et al. Positive and negative regulation of insulin signaling through IRS-1 phosphorylation. Biochimie 87:99-109 (2005)
Le Good JA et al. Protein kinase C isotypes controlled by phosphoinositide 3-kinase through the protein kinase PDK1. Science 281:2042-5 (1998) PMID:9748166
Saltiel AR and Kahn CR. Insulin signalling and the regulation of glucose and lipid metabolism. Nature 414:799-806 (2001)
Inoki K et al. Dysregulation of the TSC-mTOR pathway in human disease. Nat Genet 37:19-24 (2005)
Ruggero D and Sonenberg N. The Akt of translational control. Oncogene 24:7426-34 (2005)
Nave BT et al. Mammalian target of rapamycin is a direct target for protein kinase B: identification of a convergence point for opposing effects of insulin and amino-acid deficiency on protein translation. Biochem J 344 Pt 2:427-31 (1999)
Pullen N et al. Phosphorylation and activation of p70s6k by PDK1. Science 279:707-10 (1998) PMID:9445476
Ogawa W et al. Role of binding proteins to IRS-1 in insulin signalling. Mol Cell Biochem 182:13-22 (1998) PMID:9609110
Ceresa BP and Pessin JE. Insulin regulation of the Ras activation/inactivation cycle. Mol Cell Biochem 182:23-9 (1998) PMID:9609111
Pollak MN et al. Insulin-like growth factors and neoplasia. Nat Rev Cancer 4:505-18 (2004)
Datta SR et al. Akt phosphorylation of BAD couples survival signals to the cell-intrinsic death machinery. Cell 91:231-41 (1997) PMID:9346240
Ferre P and Foufelle F. SREBP-1c transcription factor and lipid homeostasis: clinical perspective. Horm Res 68:72-82 (2007)
Raghow R et al. SREBPs: the crossroads of physiological and pathological lipid homeostasis. Trends Endocrinol Metab 19:65-73 (2008)
Clement S et al. The lipid phosphatase SHIP2 controls insulin sensitivity. Nature 409:92-7 (2001)
Backers K et al. The termination of PI3K signalling by SHIP1 and SHIP2 inositol 5-phosphatases. Adv Enzyme Regul 43:15-28 (2003)
